Organism: Solanum melongena
Source: PlantRegMap (part 1 of 3)
Method: promoter scan with the factor's binding motif, no further support

Genes with the motif in their promoter (2928):
Sme2.5_00001.1_g00030.1, Sme2.5_00002.1_g00025.1, Sme2.5_00002.1_g00028.1, Sme2.5_00003.1_g00058.1, Sme2.5_00004.1_g00028.1, Sme2.5_00006.1_g00014.1, Sme2.5_00006.1_g00031.1, Sme2.5_00006.1_g00032.1, Sme2.5_00008.1_g00023.1, Sme2.5_00011.1_g00016.1, Sme2.5_00011.1_g00017.1, Sme2.5_00011.1_g00034.1, Sme2.5_00013.1_g00033.1, Sme2.5_00013.1_g00035.1, Sme2.5_00016.1_g00021.1, Sme2.5_00017.1_g00027.1, Sme2.5_00018.1_g00004.1, Sme2.5_00018.1_g00012.1, Sme2.5_00018.1_g00014.1, Sme2.5_00018.1_g00015.1, Sme2.5_00018.1_g00033.1, Sme2.5_00020.1_g00003.1, Sme2.5_00021.1_g00023.1, Sme2.5_00022.1_g00003.1, Sme2.5_00022.1_g00022.1,
Sme2.5_00023.1_g00003.1, Sme2.5_00023.1_g00021.1, Sme2.5_00023.1_g00025.1, Sme2.5_00026.1_g00020.1, Sme2.5_00027.1_g00022.1, Sme2.5_00029.1_g00020.1, Sme2.5_00029.1_g00026.1, Sme2.5_00029.1_g00034.1, Sme2.5_00030.1_g00015.1, Sme2.5_00035.1_g00001.1, Sme2.5_00035.1_g00014.1, Sme2.5_00036.1_g00028.1, Sme2.5_00037.1_g00021.1, Sme2.5_00038.1_g00005.1, Sme2.5_00038.1_g00007.1, Sme2.5_00038.1_g00013.1, Sme2.5_00041.1_g00008.1, Sme2.5_00041.1_g00009.1, Sme2.5_00041.1_g00029.1, Sme2.5_00041.1_g00030.1, Sme2.5_00043.1_g00004.1, Sme2.5_00046.1_g00010.1, Sme2.5_00049.1_g00007.1, Sme2.5_00049.1_g00008.1, Sme2.5_00049.1_g00013.1,
Sme2.5_00052.1_g00020.1, Sme2.5_00053.1_g00031.1, Sme2.5_00055.1_g00012.1, Sme2.5_00056.1_g00018.1, Sme2.5_00056.1_g00029.1, Sme2.5_00057.1_g00013.1, Sme2.5_00057.1_g00025.1, Sme2.5_00058.1_g00016.1, Sme2.5_00058.1_g00022.1, Sme2.5_00058.1_g00025.1, Sme2.5_00059.1_g00016.1, Sme2.5_00060.1_g00002.1, Sme2.5_00060.1_g00016.1, Sme2.5_00061.1_g00001.1, Sme2.5_00062.1_g00005.1, Sme2.5_00062.1_g00015.1, Sme2.5_00063.1_g00003.1, Sme2.5_00063.1_g00012.1, Sme2.5_00064.1_g00007.1, Sme2.5_00068.1_g00003.1, Sme2.5_00068.1_g00004.1, Sme2.5_00068.1_g00018.1, Sme2.5_00068.1_g00033.1, Sme2.5_00071.1_g00023.1, Sme2.5_00073.1_g00018.1,
Sme2.5_00073.1_g00021.1, Sme2.5_00076.1_g00013.1, Sme2.5_00076.1_g00020.1, Sme2.5_00077.1_g00006.1, Sme2.5_00077.1_g00021.1, Sme2.5_00077.1_g00025.1, Sme2.5_00079.1_g00021.1, Sme2.5_00080.1_g00005.1, Sme2.5_00081.1_g00007.1, Sme2.5_00082.1_g00027.1, Sme2.5_00084.1_g00006.1, Sme2.5_00084.1_g00010.1, Sme2.5_00085.1_g00002.1, Sme2.5_00085.1_g00004.1, Sme2.5_00085.1_g00041.1, Sme2.5_00089.1_g00017.1, Sme2.5_00090.1_g00010.1, Sme2.5_00091.1_g00020.1, Sme2.5_00092.1_g00008.1, Sme2.5_00093.1_g00010.1, Sme2.5_00094.1_g00017.1, Sme2.5_00095.1_g00016.1, Sme2.5_00095.1_g00017.1, Sme2.5_00096.1_g00002.1, Sme2.5_00098.1_g00016.1,
Sme2.5_00099.1_g00008.1, Sme2.5_00100.1_g00016.1, Sme2.5_00101.1_g00001.1, Sme2.5_00101.1_g00005.1, Sme2.5_00101.1_g00013.1, Sme2.5_00103.1_g00030.1, Sme2.5_00104.1_g00001.1, Sme2.5_00104.1_g00007.1, Sme2.5_00104.1_g00011.1, Sme2.5_00105.1_g00020.1, Sme2.5_00105.1_g00022.1, Sme2.5_00106.1_g00009.1, Sme2.5_00107.1_g00006.1, Sme2.5_00108.1_g00015.1, Sme2.5_00108.1_g00016.1, Sme2.5_00109.1_g00019.1, Sme2.5_00109.1_g00021.1, Sme2.5_00110.1_g00004.1, Sme2.5_00110.1_g00006.1, Sme2.5_00110.1_g00009.1, Sme2.5_00112.1_g00002.1, Sme2.5_00113.1_g00006.1, Sme2.5_00114.1_g00004.1, Sme2.5_00114.1_g00006.1, Sme2.5_00114.1_g00023.1,
Sme2.5_00115.1_g00006.1, Sme2.5_00118.1_g00012.1, Sme2.5_00119.1_g00001.1, Sme2.5_00119.1_g00004.1, Sme2.5_00122.1_g00006.1, Sme2.5_00125.1_g00007.1, Sme2.5_00125.1_g00018.1, Sme2.5_00127.1_g00012.1, Sme2.5_00129.1_g00010.1, Sme2.5_00132.1_g00011.1, Sme2.5_00135.1_g00006.1, Sme2.5_00135.1_g00010.1, Sme2.5_00138.1_g00001.1, Sme2.5_00138.1_g00008.1, Sme2.5_00139.1_g00013.1, Sme2.5_00141.1_g00001.1, Sme2.5_00141.1_g00007.1, Sme2.5_00142.1_g00007.1, Sme2.5_00143.1_g00015.1, Sme2.5_00144.1_g00021.1, Sme2.5_00148.1_g00012.1, Sme2.5_00149.1_g00010.1, Sme2.5_00153.1_g00006.1, Sme2.5_00153.1_g00014.1, Sme2.5_00156.1_g00020.1,
Sme2.5_00157.1_g00005.1, Sme2.5_00157.1_g00016.1, Sme2.5_00157.1_g00021.1, Sme2.5_00159.1_g00006.1, Sme2.5_00160.1_g00015.1, Sme2.5_00160.1_g00019.1, Sme2.5_00161.1_g00026.1, Sme2.5_00162.1_g00001.1, Sme2.5_00162.1_g00008.1, Sme2.5_00163.1_g00003.1, Sme2.5_00164.1_g00009.1, Sme2.5_00164.1_g00019.1, Sme2.5_00168.1_g00015.1, Sme2.5_00172.1_g00011.1, Sme2.5_00172.1_g00030.1, Sme2.5_00173.1_g00011.1, Sme2.5_00173.1_g00014.1, Sme2.5_00175.1_g00018.1, Sme2.5_00177.1_g00002.1, Sme2.5_00178.1_g00011.1, Sme2.5_00178.1_g00018.1, Sme2.5_00181.1_g00014.1, Sme2.5_00182.1_g00029.1, Sme2.5_00183.1_g00007.1, Sme2.5_00187.1_g00001.1,
Sme2.5_00187.1_g00021.1, Sme2.5_00188.1_g00009.1, Sme2.5_00188.1_g00025.1, Sme2.5_00188.1_g00026.1, Sme2.5_00190.1_g00003.1, Sme2.5_00190.1_g00009.1, Sme2.5_00191.1_g00013.1, Sme2.5_00192.1_g00015.1, Sme2.5_00195.1_g00007.1, Sme2.5_00197.1_g00009.1, Sme2.5_00198.1_g00015.1, Sme2.5_00199.1_g00015.1, Sme2.5_00204.1_g00012.1, Sme2.5_00209.1_g00011.1, Sme2.5_00213.1_g00001.1, Sme2.5_00213.1_g00002.1, Sme2.5_00213.1_g00016.1, Sme2.5_00215.1_g00004.1, Sme2.5_00215.1_g00010.1, Sme2.5_00217.1_g00010.1, Sme2.5_00217.1_g00011.1, Sme2.5_00218.1_g00004.1, Sme2.5_00219.1_g00003.1, Sme2.5_00219.1_g00004.1, Sme2.5_00220.1_g00010.1,
Sme2.5_00220.1_g00014.1, Sme2.5_00222.1_g00021.1, Sme2.5_00224.1_g00008.1, Sme2.5_00227.1_g00017.1, Sme2.5_00228.1_g00013.1, Sme2.5_00229.1_g00009.1, Sme2.5_00232.1_g00006.1, Sme2.5_00232.1_g00009.1, Sme2.5_00235.1_g00006.1, Sme2.5_00237.1_g00007.1, Sme2.5_00237.1_g00012.1, Sme2.5_00238.1_g00016.1, Sme2.5_00239.1_g00005.1, Sme2.5_00239.1_g00012.1, Sme2.5_00239.1_g00013.1, Sme2.5_00241.1_g00018.1, Sme2.5_00245.1_g00007.1, Sme2.5_00247.1_g00015.1, Sme2.5_00248.1_g00011.1, Sme2.5_00249.1_g00011.1, Sme2.5_00249.1_g00015.1, Sme2.5_00250.1_g00010.1, Sme2.5_00253.1_g00004.1, Sme2.5_00255.1_g00015.1, Sme2.5_00258.1_g00006.1,
Sme2.5_00260.1_g00005.1, Sme2.5_00264.1_g00008.1, Sme2.5_00264.1_g00011.1, Sme2.5_00267.1_g00009.1, Sme2.5_00267.1_g00015.1, Sme2.5_00268.1_g00006.1, Sme2.5_00268.1_g00007.1, Sme2.5_00269.1_g00012.1, Sme2.5_00271.1_g00011.1, Sme2.5_00271.1_g00012.1, Sme2.5_00272.1_g00002.1, Sme2.5_00272.1_g00005.1, Sme2.5_00273.1_g00005.1, Sme2.5_00275.1_g00015.1, Sme2.5_00276.1_g00008.1, Sme2.5_00276.1_g00021.1, Sme2.5_00277.1_g00015.1, Sme2.5_00280.1_g00008.1, Sme2.5_00280.1_g00017.1, Sme2.5_00281.1_g00004.1, Sme2.5_00283.1_g00009.1, Sme2.5_00283.1_g00012.1, Sme2.5_00284.1_g00003.1, Sme2.5_00284.1_g00010.1, Sme2.5_00285.1_g00004.1,
Sme2.5_00286.1_g00024.1, Sme2.5_00287.1_g00002.1, Sme2.5_00287.1_g00008.1, Sme2.5_00287.1_g00010.1, Sme2.5_00291.1_g00001.1, Sme2.5_00291.1_g00014.1, Sme2.5_00292.1_g00007.1, Sme2.5_00293.1_g00003.1, Sme2.5_00293.1_g00006.1, Sme2.5_00295.1_g00004.1, Sme2.5_00296.1_g00003.1, Sme2.5_00296.1_g00008.1, Sme2.5_00299.1_g00004.1, Sme2.5_00299.1_g00006.1, Sme2.5_00299.1_g00016.1, Sme2.5_00301.1_g00008.1, Sme2.5_00307.1_g00020.1, Sme2.5_00309.1_g00013.1, Sme2.5_00311.1_g00006.1, Sme2.5_00315.1_g00011.1, Sme2.5_00321.1_g00002.1, Sme2.5_00321.1_g00019.1, Sme2.5_00322.1_g00006.1, Sme2.5_00322.1_g00008.1, Sme2.5_00323.1_g00003.1,
Sme2.5_00328.1_g00003.1, Sme2.5_00328.1_g00012.1, Sme2.5_00330.1_g00013.1, Sme2.5_00331.1_g00010.1, Sme2.5_00335.1_g00011.1, Sme2.5_00336.1_g00005.1, Sme2.5_00336.1_g00015.1, Sme2.5_00336.1_g00017.1, Sme2.5_00338.1_g00007.1, Sme2.5_00339.1_g00009.1, Sme2.5_00342.1_g00007.1, Sme2.5_00344.1_g00004.1, Sme2.5_00348.1_g00004.1, Sme2.5_00348.1_g00014.1, Sme2.5_00349.1_g00015.1, Sme2.5_00351.1_g00005.1, Sme2.5_00351.1_g00006.1, Sme2.5_00355.1_g00007.1, Sme2.5_00356.1_g00007.1, Sme2.5_00358.1_g00016.1, Sme2.5_00363.1_g00010.1, Sme2.5_00367.1_g00004.1, Sme2.5_00370.1_g00010.1, Sme2.5_00370.1_g00011.1, Sme2.5_00374.1_g00013.1,
Sme2.5_00382.1_g00014.1, Sme2.5_00383.1_g00007.1, Sme2.5_00383.1_g00020.1, Sme2.5_00388.1_g00011.1, Sme2.5_00388.1_g00015.1, Sme2.5_00388.1_g00016.1, Sme2.5_00388.1_g00017.1, Sme2.5_00391.1_g00002.1, Sme2.5_00393.1_g00014.1, Sme2.5_00394.1_g00008.1, Sme2.5_00394.1_g00013.1, Sme2.5_00395.1_g00002.1, Sme2.5_00395.1_g00019.1, Sme2.5_00397.1_g00001.1, Sme2.5_00398.1_g00023.1, Sme2.5_00402.1_g00001.1, Sme2.5_00404.1_g00011.1, Sme2.5_00406.1_g00003.1, Sme2.5_00408.1_g00013.1, Sme2.5_00410.1_g00004.1, Sme2.5_00413.1_g00003.1, Sme2.5_00414.1_g00006.1, Sme2.5_00414.1_g00012.1, Sme2.5_00415.1_g00005.1, Sme2.5_00417.1_g00013.1,
Sme2.5_00419.1_g00010.1, Sme2.5_00420.1_g00001.1, Sme2.5_00420.1_g00021.1, Sme2.5_00422.1_g00004.1, Sme2.5_00422.1_g00010.1, Sme2.5_00422.1_g00028.1, Sme2.5_00423.1_g00022.1, Sme2.5_00426.1_g00011.1, Sme2.5_00428.1_g00012.1, Sme2.5_00428.1_g00013.1, Sme2.5_00429.1_g00006.1, Sme2.5_00429.1_g00007.1, Sme2.5_00429.1_g00010.1, Sme2.5_00429.1_g00017.1, Sme2.5_00431.1_g00012.1, Sme2.5_00432.1_g00002.1, Sme2.5_00433.1_g00018.1, Sme2.5_00435.1_g00010.1, Sme2.5_00439.1_g00007.1, Sme2.5_00440.1_g00002.1, Sme2.5_00441.1_g00010.1, Sme2.5_00441.1_g00015.1, Sme2.5_00441.1_g00016.1, Sme2.5_00443.1_g00014.1, Sme2.5_00443.1_g00015.1,
Sme2.5_00445.1_g00003.1, Sme2.5_00445.1_g00004.1, Sme2.5_00445.1_g00016.1, Sme2.5_00449.1_g00010.1, Sme2.5_00450.1_g00016.1, Sme2.5_00451.1_g00004.1, Sme2.5_00453.1_g00002.1, Sme2.5_00453.1_g00010.1, Sme2.5_00454.1_g00008.1, Sme2.5_00457.1_g00009.1, Sme2.5_00458.1_g00020.1, Sme2.5_00460.1_g00013.1, Sme2.5_00464.1_g00010.1, Sme2.5_00465.1_g00015.1, Sme2.5_00466.1_g00015.1, Sme2.5_00468.1_g00017.1, Sme2.5_00468.1_g00021.1, Sme2.5_00468.1_g00027.1, Sme2.5_00469.1_g00002.1, Sme2.5_00473.1_g00008.1, Sme2.5_00479.1_g00004.1, Sme2.5_00480.1_g00007.1, Sme2.5_00480.1_g00010.1, Sme2.5_00480.1_g00012.1, Sme2.5_00483.1_g00014.1,
Sme2.5_00488.1_g00017.1, Sme2.5_00488.1_g00029.1, Sme2.5_00489.1_g00011.1, Sme2.5_00493.1_g00004.1, Sme2.5_00497.1_g00005.1, Sme2.5_00499.1_g00021.1, Sme2.5_00499.1_g00022.1, Sme2.5_00501.1_g00005.1, Sme2.5_00501.1_g00010.1, Sme2.5_00502.1_g00001.1, Sme2.5_00502.1_g00007.1, Sme2.5_00502.1_g00010.1, Sme2.5_00503.1_g00012.1, Sme2.5_00504.1_g00008.1, Sme2.5_00505.1_g00016.1, Sme2.5_00507.1_g00002.1, Sme2.5_00507.1_g00008.1, Sme2.5_00508.1_g00009.1, Sme2.5_00510.1_g00018.1, Sme2.5_00512.1_g00005.1, Sme2.5_00513.1_g00010.1, Sme2.5_00514.1_g00003.1, Sme2.5_00517.1_g00002.1, Sme2.5_00520.1_g00009.1, Sme2.5_00523.1_g00004.1,
Sme2.5_00524.1_g00002.1, Sme2.5_00525.1_g00002.1, Sme2.5_00527.1_g00004.1, Sme2.5_00528.1_g00019.1, Sme2.5_00528.1_g00020.1, Sme2.5_00529.1_g00003.1, Sme2.5_00530.1_g00005.1, Sme2.5_00531.1_g00003.1, Sme2.5_00533.1_g00009.1, Sme2.5_00539.1_g00002.1, Sme2.5_00541.1_g00009.1, Sme2.5_00541.1_g00011.1, Sme2.5_00542.1_g00003.1, Sme2.5_00546.1_g00010.1, Sme2.5_00548.1_g00001.1, Sme2.5_00548.1_g00014.1, Sme2.5_00549.1_g00003.1, Sme2.5_00549.1_g00010.1, Sme2.5_00554.1_g00005.1, Sme2.5_00555.1_g00008.1, Sme2.5_00557.1_g00005.1, Sme2.5_00557.1_g00006.1, Sme2.5_00559.1_g00002.1, Sme2.5_00559.1_g00005.1, Sme2.5_00559.1_g00015.1,
Sme2.5_00562.1_g00008.1, Sme2.5_00564.1_g00007.1, Sme2.5_00565.1_g00005.1, Sme2.5_00577.1_g00009.1, Sme2.5_00581.1_g00004.1, Sme2.5_00581.1_g00006.1, Sme2.5_00587.1_g00004.1, Sme2.5_00588.1_g00004.1, Sme2.5_00588.1_g00005.1, Sme2.5_00589.1_g00008.1, Sme2.5_00589.1_g00012.1, Sme2.5_00593.1_g00005.1, Sme2.5_00593.1_g00006.1, Sme2.5_00594.1_g00008.1, Sme2.5_00594.1_g00009.1, Sme2.5_00595.1_g00002.1, Sme2.5_00602.1_g00007.1, Sme2.5_00602.1_g00013.1, Sme2.5_00603.1_g00011.1, Sme2.5_00603.1_g00021.1, Sme2.5_00606.1_g00004.1, Sme2.5_00606.1_g00014.1, Sme2.5_00607.1_g00004.1, Sme2.5_00608.1_g00001.1, Sme2.5_00617.1_g00006.1,
Sme2.5_00617.1_g00007.1, Sme2.5_00617.1_g00013.1, Sme2.5_00621.1_g00006.1, Sme2.5_00621.1_g00010.1, Sme2.5_00622.1_g00005.1, Sme2.5_00622.1_g00019.1, Sme2.5_00622.1_g00032.1, Sme2.5_00623.1_g00022.1, Sme2.5_00624.1_g00003.1, Sme2.5_00627.1_g00008.1, Sme2.5_00631.1_g00003.1, Sme2.5_00632.1_g00006.1, Sme2.5_00632.1_g00019.1, Sme2.5_00639.1_g00009.1, Sme2.5_00640.1_g00011.1, Sme2.5_00642.1_g00011.1, Sme2.5_00646.1_g00002.1, Sme2.5_00646.1_g00003.1, Sme2.5_00652.1_g00016.1, Sme2.5_00652.1_g00017.1, Sme2.5_00653.1_g00019.1, Sme2.5_00655.1_g00005.1, Sme2.5_00657.1_g00008.1, Sme2.5_00658.1_g00006.1, Sme2.5_00660.1_g00006.1,
Sme2.5_00667.1_g00008.1, Sme2.5_00669.1_g00015.1, Sme2.5_00673.1_g00005.1, Sme2.5_00674.1_g00014.1, Sme2.5_00675.1_g00005.1, Sme2.5_00676.1_g00011.1, Sme2.5_00677.1_g00005.1, Sme2.5_00678.1_g00005.1, Sme2.5_00679.1_g00011.1, Sme2.5_00681.1_g00016.1, Sme2.5_00685.1_g00006.1, Sme2.5_00687.1_g00009.1, Sme2.5_00687.1_g00011.1, Sme2.5_00687.1_g00020.1, Sme2.5_00688.1_g00005.1, Sme2.5_00691.1_g00003.1, Sme2.5_00691.1_g00004.1, Sme2.5_00691.1_g00007.1, Sme2.5_00692.1_g00001.1, Sme2.5_00693.1_g00001.1, Sme2.5_00693.1_g00005.1, Sme2.5_00693.1_g00007.1, Sme2.5_00696.1_g00006.1, Sme2.5_00697.1_g00003.1, Sme2.5_00698.1_g00002.1,
Sme2.5_00703.1_g00015.1, Sme2.5_00704.1_g00002.1, Sme2.5_00707.1_g00002.1, Sme2.5_00711.1_g00016.1, Sme2.5_00714.1_g00007.1, Sme2.5_00714.1_g00013.1, Sme2.5_00715.1_g00009.1, Sme2.5_00716.1_g00007.1, Sme2.5_00720.1_g00003.1, Sme2.5_00722.1_g00005.1, Sme2.5_00722.1_g00007.1, Sme2.5_00725.1_g00001.1, Sme2.5_00725.1_g00009.1, Sme2.5_00726.1_g00011.1, Sme2.5_00730.1_g00010.1, Sme2.5_00731.1_g00003.1, Sme2.5_00735.1_g00005.1, Sme2.5_00745.1_g00006.1, Sme2.5_00745.1_g00007.1, Sme2.5_00748.1_g00010.1, Sme2.5_00752.1_g00003.1, Sme2.5_00756.1_g00002.1, Sme2.5_00758.1_g00003.1, Sme2.5_00761.1_g00013.1, Sme2.5_00765.1_g00003.1,
Sme2.5_00768.1_g00009.1, Sme2.5_00770.1_g00005.1, Sme2.5_00770.1_g00007.1, Sme2.5_00776.1_g00004.1, Sme2.5_00776.1_g00012.1, Sme2.5_00779.1_g00003.1, Sme2.5_00779.1_g00008.1, Sme2.5_00780.1_g00006.1, Sme2.5_00783.1_g00008.1, Sme2.5_00784.1_g00002.1, Sme2.5_00788.1_g00001.1, Sme2.5_00788.1_g00012.1, Sme2.5_00789.1_g00005.1, Sme2.5_00789.1_g00021.1, Sme2.5_00790.1_g00003.1, Sme2.5_00796.1_g00009.1, Sme2.5_00804.1_g00010.1, Sme2.5_00804.1_g00013.1, Sme2.5_00808.1_g00009.1, Sme2.5_00809.1_g00009.1, Sme2.5_00810.1_g00008.1, Sme2.5_00810.1_g00028.1, Sme2.5_00810.1_g00029.1, Sme2.5_00813.1_g00006.1, Sme2.5_00823.1_g00019.1,
Sme2.5_00823.1_g00020.1, Sme2.5_00825.1_g00002.1, Sme2.5_00830.1_g00012.1, Sme2.5_00831.1_g00015.1, Sme2.5_00834.1_g00006.1, Sme2.5_00835.1_g00005.1, Sme2.5_00835.1_g00007.1, Sme2.5_00837.1_g00007.1, Sme2.5_00841.1_g00011.1, Sme2.5_00842.1_g00001.1, Sme2.5_00842.1_g00002.1, Sme2.5_00844.1_g00013.1, Sme2.5_00846.1_g00008.1, Sme2.5_00850.1_g00013.1, Sme2.5_00854.1_g00001.1, Sme2.5_00855.1_g00003.1, Sme2.5_00855.1_g00013.1, Sme2.5_00855.1_g00014.1, Sme2.5_00857.1_g00014.1, Sme2.5_00857.1_g00023.1, Sme2.5_00862.1_g00011.1, Sme2.5_00868.1_g00003.1, Sme2.5_00883.1_g00001.1, Sme2.5_00886.1_g00011.1, Sme2.5_00892.1_g00001.1,
Sme2.5_00894.1_g00014.1, Sme2.5_00899.1_g00006.1, Sme2.5_00900.1_g00003.1, Sme2.5_00903.1_g00002.1, Sme2.5_00905.1_g00003.1, Sme2.5_00907.1_g00006.1, Sme2.5_00910.1_g00001.1, Sme2.5_00914.1_g00017.1, Sme2.5_00917.1_g00001.1, Sme2.5_00917.1_g00005.1, Sme2.5_00918.1_g00002.1, Sme2.5_00921.1_g00014.1, Sme2.5_00922.1_g00002.1, Sme2.5_00928.1_g00017.1, Sme2.5_00928.1_g00018.1, Sme2.5_00929.1_g00002.1, Sme2.5_00931.1_g00006.1, Sme2.5_00933.1_g00016.1, Sme2.5_00934.1_g00009.1, Sme2.5_00934.1_g00010.1, Sme2.5_00935.1_g00009.1, Sme2.5_00935.1_g00010.1, Sme2.5_00937.1_g00002.1, Sme2.5_00937.1_g00013.1, Sme2.5_00942.1_g00010.1,
Sme2.5_00943.1_g00005.1, Sme2.5_00944.1_g00006.1, Sme2.5_00948.1_g00004.1, Sme2.5_00948.1_g00008.1, Sme2.5_00950.1_g00008.1, Sme2.5_00954.1_g00007.1, Sme2.5_00955.1_g00001.1, Sme2.5_00961.1_g00002.1, Sme2.5_00971.1_g00005.1, Sme2.5_00971.1_g00020.1, Sme2.5_00975.1_g00010.1, Sme2.5_00976.1_g00006.1, Sme2.5_00979.1_g00008.1, Sme2.5_00979.1_g00010.1, Sme2.5_00984.1_g00010.1, Sme2.5_00986.1_g00006.1, Sme2.5_00991.1_g00005.1, Sme2.5_00995.1_g00003.1, Sme2.5_00995.1_g00011.1, Sme2.5_00996.1_g00006.1, Sme2.5_00997.1_g00008.1, Sme2.5_00999.1_g00010.1, Sme2.5_00999.1_g00013.1, Sme2.5_01002.1_g00004.1, Sme2.5_01003.1_g00004.1,
Sme2.5_01007.1_g00010.1, Sme2.5_01009.1_g00002.1, Sme2.5_01009.1_g00008.1, Sme2.5_01011.1_g00004.1, Sme2.5_01011.1_g00006.1, Sme2.5_01012.1_g00003.1, Sme2.5_01017.1_g00007.1, Sme2.5_01021.1_g00004.1, Sme2.5_01022.1_g00002.1, Sme2.5_01023.1_g00006.1, Sme2.5_01023.1_g00007.1, Sme2.5_01024.1_g00004.1, Sme2.5_01040.1_g00009.1, Sme2.5_01040.1_g00010.1, Sme2.5_01041.1_g00003.1, Sme2.5_01044.1_g00004.1, Sme2.5_01044.1_g00005.1, Sme2.5_01044.1_g00009.1, Sme2.5_01046.1_g00002.1, Sme2.5_01049.1_g00004.1, Sme2.5_01050.1_g00003.1, Sme2.5_01054.1_g00005.1, Sme2.5_01055.1_g00003.1, Sme2.5_01056.1_g00002.1, Sme2.5_01056.1_g00009.1,
Sme2.5_01057.1_g00010.1, Sme2.5_01058.1_g00012.1, Sme2.5_01059.1_g00013.1, Sme2.5_01068.1_g00005.1, Sme2.5_01071.1_g00011.1, Sme2.5_01073.1_g00004.1, Sme2.5_01075.1_g00008.1, Sme2.5_01078.1_g00001.1, Sme2.5_01080.1_g00003.1, Sme2.5_01081.1_g00004.1, Sme2.5_01084.1_g00011.1, Sme2.5_01085.1_g00005.1, Sme2.5_01087.1_g00010.1, Sme2.5_01091.1_g00013.1, Sme2.5_01095.1_g00006.1, Sme2.5_01096.1_g00010.1, Sme2.5_01097.1_g00015.1, Sme2.5_01098.1_g00009.1, Sme2.5_01099.1_g00005.1, Sme2.5_01103.1_g00003.1, Sme2.5_01103.1_g00007.1, Sme2.5_01107.1_g00009.1, Sme2.5_01109.1_g00005.1, Sme2.5_01110.1_g00004.1, Sme2.5_01110.1_g00014.1,
Sme2.5_01113.1_g00007.1, Sme2.5_01114.1_g00004.1, Sme2.5_01115.1_g00016.1, Sme2.5_01115.1_g00021.1, Sme2.5_01122.1_g00002.1, Sme2.5_01122.1_g00004.1, Sme2.5_01130.1_g00013.1, Sme2.5_01133.1_g00014.1, Sme2.5_01135.1_g00001.1, Sme2.5_01140.1_g00011.1, Sme2.5_01142.1_g00003.1, Sme2.5_01143.1_g00007.1, Sme2.5_01143.1_g00008.1, Sme2.5_01148.1_g00006.1, Sme2.5_01150.1_g00006.1, Sme2.5_01151.1_g00009.1, Sme2.5_01151.1_g00011.1, Sme2.5_01153.1_g00006.1, Sme2.5_01162.1_g00010.1, Sme2.5_01173.1_g00005.1, Sme2.5_01176.1_g00013.1, Sme2.5_01178.1_g00008.1, Sme2.5_01192.1_g00005.1, Sme2.5_01192.1_g00008.1, Sme2.5_01193.1_g00012.1,
Sme2.5_01195.1_g00001.1, Sme2.5_01195.1_g00002.1, Sme2.5_01196.1_g00010.1, Sme2.5_01197.1_g00010.1, Sme2.5_01201.1_g00003.1, Sme2.5_01212.1_g00001.1, Sme2.5_01214.1_g00006.1, Sme2.5_01220.1_g00002.1, Sme2.5_01222.1_g00007.1, Sme2.5_01232.1_g00005.1, Sme2.5_01232.1_g00006.1, Sme2.5_01232.1_g00025.1, Sme2.5_01233.1_g00002.1, Sme2.5_01234.1_g00005.1, Sme2.5_01236.1_g00010.1, Sme2.5_01236.1_g00011.1, Sme2.5_01237.1_g00001.1, Sme2.5_01241.1_g00006.1, Sme2.5_01242.1_g00013.1, Sme2.5_01242.1_g00014.1, Sme2.5_01245.1_g00008.1, Sme2.5_01246.1_g00016.1, Sme2.5_01252.1_g00003.1, Sme2.5_01254.1_g00004.1, Sme2.5_01269.1_g00001.1,
Sme2.5_01271.1_g00005.1, Sme2.5_01279.1_g00009.1, Sme2.5_01281.1_g00005.1, Sme2.5_01282.1_g00007.1, Sme2.5_01282.1_g00008.1, Sme2.5_01283.1_g00004.1, Sme2.5_01284.1_g00008.1, Sme2.5_01288.1_g00007.1, Sme2.5_01289.1_g00007.1, Sme2.5_01292.1_g00005.1, Sme2.5_01292.1_g00006.1, Sme2.5_01292.1_g00007.1, Sme2.5_01298.1_g00002.1, Sme2.5_01298.1_g00011.1, Sme2.5_01301.1_g00002.1, Sme2.5_01302.1_g00001.1, Sme2.5_01304.1_g00004.1, Sme2.5_01305.1_g00008.1, Sme2.5_01314.1_g00005.1, Sme2.5_01326.1_g00001.1, Sme2.5_01326.1_g00005.1, Sme2.5_01328.1_g00006.1, Sme2.5_01328.1_g00007.1, Sme2.5_01328.1_g00009.1, Sme2.5_01330.1_g00001.1,
Sme2.5_01331.1_g00002.1, Sme2.5_01335.1_g00005.1, Sme2.5_01335.1_g00008.1, Sme2.5_01339.1_g00005.1, Sme2.5_01339.1_g00006.1, Sme2.5_01342.1_g00013.1, Sme2.5_01343.1_g00003.1, Sme2.5_01345.1_g00001.1, Sme2.5_01347.1_g00011.1, Sme2.5_01357.1_g00008.1, Sme2.5_01359.1_g00008.1, Sme2.5_01363.1_g00005.1, Sme2.5_01364.1_g00001.1, Sme2.5_01365.1_g00003.1, Sme2.5_01369.1_g00009.1, Sme2.5_01377.1_g00009.1, Sme2.5_01380.1_g00004.1, Sme2.5_01381.1_g00013.1, Sme2.5_01383.1_g00001.1, Sme2.5_01385.1_g00012.1, Sme2.5_01389.1_g00002.1, Sme2.5_01389.1_g00005.1, Sme2.5_01391.1_g00009.1, Sme2.5_01394.1_g00008.1, Sme2.5_01395.1_g00010.1,
Sme2.5_01396.1_g00004.1, Sme2.5_01404.1_g00004.1, Sme2.5_01412.1_g00015.1, Sme2.5_01413.1_g00005.1, Sme2.5_01414.1_g00006.1, Sme2.5_01417.1_g00009.1, Sme2.5_01424.1_g00003.1, Sme2.5_01425.1_g00004.1, Sme2.5_01425.1_g00006.1, Sme2.5_01427.1_g00005.1, Sme2.5_01428.1_g00003.1, Sme2.5_01433.1_g00003.1, Sme2.5_01435.1_g00003.1, Sme2.5_01435.1_g00004.1, Sme2.5_01445.1_g00009.1, Sme2.5_01451.1_g00008.1, Sme2.5_01452.1_g00002.1, Sme2.5_01463.1_g00010.1, Sme2.5_01465.1_g00003.1, Sme2.5_01465.1_g00010.1, Sme2.5_01467.1_g00005.1, Sme2.5_01468.1_g00006.1, Sme2.5_01469.1_g00005.1, Sme2.5_01474.1_g00001.1, Sme2.5_01475.1_g00002.1,
Sme2.5_01477.1_g00004.1, Sme2.5_01490.1_g00008.1, Sme2.5_01491.1_g00001.1, Sme2.5_01492.1_g00005.1, Sme2.5_01494.1_g00008.1, Sme2.5_01499.1_g00003.1, Sme2.5_01503.1_g00001.1, Sme2.5_01517.1_g00008.1, Sme2.5_01523.1_g00009.1, Sme2.5_01523.1_g00010.1, Sme2.5_01524.1_g00006.1, Sme2.5_01524.1_g00007.1, Sme2.5_01525.1_g00006.1, Sme2.5_01529.1_g00006.1, Sme2.5_01532.1_g00003.1, Sme2.5_01539.1_g00001.1, Sme2.5_01542.1_g00011.1, Sme2.5_01548.1_g00010.1, Sme2.5_01550.1_g00006.1, Sme2.5_01556.1_g00007.1, Sme2.5_01561.1_g00010.1, Sme2.5_01564.1_g00010.1, Sme2.5_01566.1_g00008.1, Sme2.5_01569.1_g00002.1, Sme2.5_01571.1_g00003.1,
Sme2.5_01573.1_g00018.1, Sme2.5_01576.1_g00005.1, Sme2.5_01581.1_g00006.1, Sme2.5_01582.1_g00005.1, Sme2.5_01586.1_g00004.1, Sme2.5_01592.1_g00005.1, Sme2.5_01597.1_g00006.1, Sme2.5_01601.1_g00001.1, Sme2.5_01606.1_g00004.1, Sme2.5_01607.1_g00006.1, Sme2.5_01610.1_g00003.1, Sme2.5_01611.1_g00006.1, Sme2.5_01613.1_g00005.1, Sme2.5_01613.1_g00007.1, Sme2.5_01617.1_g00001.1, Sme2.5_01617.1_g00005.1, Sme2.5_01624.1_g00005.1, Sme2.5_01625.1_g00006.1, Sme2.5_01627.1_g00005.1, Sme2.5_01630.1_g00010.1, Sme2.5_01640.1_g00001.1, Sme2.5_01643.1_g00012.1, Sme2.5_01644.1_g00007.1, Sme2.5_01646.1_g00001.1, Sme2.5_01656.1_g00008.1,
Sme2.5_01657.1_g00003.1, Sme2.5_01657.1_g00006.1, Sme2.5_01662.1_g00012.1, Sme2.5_01663.1_g00006.1, Sme2.5_01664.1_g00010.1, Sme2.5_01666.1_g00001.1, Sme2.5_01670.1_g00009.1, Sme2.5_01675.1_g00003.1, Sme2.5_01677.1_g00010.1, Sme2.5_01681.1_g00002.1, Sme2.5_01685.1_g00003.1, Sme2.5_01685.1_g00008.1, Sme2.5_01689.1_g00006.1, Sme2.5_01694.1_g00003.1, Sme2.5_01694.1_g00011.1, Sme2.5_01697.1_g00005.1, Sme2.5_01702.1_g00004.1, Sme2.5_01705.1_g00002.1, Sme2.5_01708.1_g00010.1, Sme2.5_01709.1_g00002.1, Sme2.5_01712.1_g00007.1, Sme2.5_01715.1_g00003.1, Sme2.5_01725.1_g00010.1, Sme2.5_01727.1_g00001.1, Sme2.5_01730.1_g00018.1,
Sme2.5_01731.1_g00010.1, Sme2.5_01731.1_g00011.1, Sme2.5_01745.1_g00006.1, Sme2.5_01748.1_g00003.1, Sme2.5_01751.1_g00003.1, Sme2.5_01764.1_g00009.1, Sme2.5_01766.1_g00006.1, Sme2.5_01768.1_g00007.1, Sme2.5_01772.1_g00004.1, Sme2.5_01775.1_g00008.1, Sme2.5_01780.1_g00004.1, Sme2.5_01780.1_g00007.1, Sme2.5_01785.1_g00007.1, Sme2.5_01786.1_g00006.1, Sme2.5_01787.1_g00006.1, Sme2.5_01791.1_g00004.1, Sme2.5_01791.1_g00009.1, Sme2.5_01791.1_g00011.1, Sme2.5_01792.1_g00014.1, Sme2.5_01793.1_g00007.1, Sme2.5_01797.1_g00003.1, Sme2.5_01799.1_g00007.1, Sme2.5_01801.1_g00005.1, Sme2.5_01805.1_g00001.1, Sme2.5_01805.1_g00006.1,
Sme2.5_01806.1_g00008.1, Sme2.5_01808.1_g00005.1, Sme2.5_01814.1_g00006.1, Sme2.5_01820.1_g00006.1, Sme2.5_01821.1_g00005.1, Sme2.5_01824.1_g00003.1, Sme2.5_01824.1_g00012.1, Sme2.5_01824.1_g00013.1, Sme2.5_01829.1_g00005.1, Sme2.5_01830.1_g00003.1, Sme2.5_01833.1_g00006.1, Sme2.5_01834.1_g00004.1, Sme2.5_01835.1_g00014.1, Sme2.5_01836.1_g00001.1, Sme2.5_01837.1_g00003.1, Sme2.5_01839.1_g00002.1, Sme2.5_01841.1_g00011.1, Sme2.5_01844.1_g00002.1, Sme2.5_01844.1_g00003.1, Sme2.5_01850.1_g00011.1, Sme2.5_01854.1_g00003.1, Sme2.5_01855.1_g00002.1, Sme2.5_01860.1_g00002.1, Sme2.5_01862.1_g00007.1, Sme2.5_01864.1_g00006.1,
Sme2.5_01865.1_g00005.1, Sme2.5_01868.1_g00008.1, Sme2.5_01870.1_g00004.1, Sme2.5_01872.1_g00004.1, Sme2.5_01873.1_g00011.1, Sme2.5_01892.1_g00003.1, Sme2.5_01892.1_g00006.1, Sme2.5_01892.1_g00008.1, Sme2.5_01894.1_g00007.1, Sme2.5_01894.1_g00008.1, Sme2.5_01898.1_g00005.1, Sme2.5_01902.1_g00008.1, Sme2.5_01905.1_g00007.1, Sme2.5_01908.1_g00003.1, Sme2.5_01908.1_g00016.1, Sme2.5_01910.1_g00008.1, Sme2.5_01911.1_g00002.1, Sme2.5_01915.1_g00007.1, Sme2.5_01916.1_g00003.1, Sme2.5_01916.1_g00004.1, Sme2.5_01917.1_g00001.1, Sme2.5_01917.1_g00012.1, Sme2.5_01918.1_g00006.1, Sme2.5_01924.1_g00001.1, Sme2.5_01928.1_g00005.1,
Sme2.5_01928.1_g00017.1, Sme2.5_01931.1_g00006.1, Sme2.5_01941.1_g00003.1, Sme2.5_01941.1_g00004.1, Sme2.5_01944.1_g00009.1, Sme2.5_01944.1_g00010.1, Sme2.5_01946.1_g00009.1, Sme2.5_01956.1_g00006.1, Sme2.5_01958.1_g00005.1, Sme2.5_01961.1_g00011.1, Sme2.5_01962.1_g00001.1, Sme2.5_01969.1_g00010.1, Sme2.5_01971.1_g00005.1, Sme2.5_01979.1_g00001.1, Sme2.5_01982.1_g00002.1, Sme2.5_01982.1_g00006.1, Sme2.5_01984.1_g00011.1, Sme2.5_01986.1_g00005.1, Sme2.5_01991.1_g00008.1, Sme2.5_02006.1_g00006.1, Sme2.5_02006.1_g00007.1, Sme2.5_02006.1_g00008.1, Sme2.5_02006.1_g00011.1, Sme2.5_02009.1_g00001.1, Sme2.5_02013.1_g00010.1

Regulon: Sme2.5_09306.1_g00002.1 targets
